Protein lipoylation via endogenous pathway in Chitinivibrio alkaliphilus ACht1

Class: Protein modification. Proteins placed by automatic annotation (unreviewed entries).

Sub-pathway: protein N(6)-(lipoyl)lysine from octanoyl-[acyl-carrier-protein]
Step 2 of 2: lipoyl synthase (EC 2.8.1.8). Genes: lipA (CALK_1435, U7D8Z4)
  [[Fe-S] cluster scaffold protein carrying a second [4Fe-4S](2+) cluster] + N(6)-octanoyl-L-lysyl-[protein] + 2 oxidized [2Fe-2S]-[ferredoxin] + 2 S-adenosyl-L-methionine + 4 H(+) = [[Fe-S] cluster scaffold protein] + N(6)-[(R)-dihydrolipoyl]-L-lysyl-[protein] + 4 Fe(3+) + 2 hydrogen sulfide + 2 5'-deoxyadenosine + 2 L-methionine + 2 reduced [2Fe-2S]-[ferredoxin] [RHEA:16585]
